Organism: Caballeronia zhejiangensis. Proteins placed by automatic annotation (unreviewed entries).

Sub-pathway: L-alanine and anthranilate from L-kynurenine
Step 1 of 1: kynureninase (EC 3.7.1.3). Genes: kynU (BG60_32655, A0A656QKQ8)
  L-kynurenine + H2O = anthranilate + L-alanine + H(+) [RHEA:16813]
  3-hydroxy-L-kynurenine + H2O = 3-hydroxyanthranilate + L-alanine + H(+) [RHEA:25143]

Pathway: L-kynurenine degradation (amino-acid degradation) in Caballeronia zhejiangensis.
